IMP biosynthesis via de novo pathway in Limosilactobacillus panis DSM 6035

Class: Purine metabolism. Proteins placed by automatic annotation (unreviewed entries).

Sub-pathway: IMP from 5-formamido-1-(5-phospho-D-ribosyl)imidazole-4-carboxamide
Step 1 of 1: IMP cyclohydrolase (EC 3.5.4.10); phosphoribosylaminoimidazolecarboxamide formyltransferase (EC 2.1.2.3). Genes: purH (FD32_GL000408, A0A0R1XQH9)
  IMP + H2O = 5-formamido-1-(5-phospho-D-ribosyl)imidazole-4-carboxamide [RHEA:18445]
  (6R)-10-formyltetrahydrofolate + 5-amino-1-(5-phospho-beta-D-ribosyl)imidazole-4-carboxamide = 5-formamido-1-(5-phospho-D-ribosyl)imidazole-4-carboxamide + (6S)-5,6,7,8-tetrahydrofolate [RHEA:22192]

Sub-pathway: N(1)-(5-phospho-D-ribosyl)glycinamide from 5-phospho-alpha-D-ribose 1-diphosphate
Step 1 of 2: amidophosphoribosyltransferase (EC 2.4.2.14). Genes: purF (FD32_GL000405, A0A0R1XJ81)
  5-phospho-beta-D-ribosylamine + L-glutamate + diphosphate = 5-phospho-alpha-D-ribose 1-diphosphate + L-glutamine + H2O [RHEA:14905]
Step 2 of 2: phosphoribosylamine--glycine ligase (EC 6.3.4.13). Genes: purD (FD32_GL000409, A0A0R1XU80)
  5-phospho-beta-D-ribosylamine + glycine + ATP = N(1)-(5-phospho-beta-D-ribosyl)glycinamide + ADP + phosphate + H(+) [RHEA:17453]

Sub-pathway: N(2)-formyl-N(1)-(5-phospho-D-ribosyl)glycinamide from N(1)-(5-phospho-D-ribosyl)glycinamide (10-formyl THF route)
Step 1 of 1: phosphoribosylglycinamide formyltransferase 1 (EC 2.1.2.2). Genes: purN (FD32_GL000407, A0A0R1XJ80)
  N(1)-(5-phospho-beta-D-ribosyl)glycinamide + (6R)-10-formyltetrahydrofolate = N(2)-formyl-N(1)-(5-phospho-beta-D-ribosyl)glycinamide + (6S)-5,6,7,8-tetrahydrofolate + H(+) [RHEA:15053]

Sub-pathway: 5-amino-1-(5-phospho-D-ribosyl)imidazole from N(2)-formyl-N(1)-(5-phospho-D-ribosyl)glycinamide
Step 1 of 2: phosphoribosylformylglycinamidine synthase (EC 6.3.5.3). Genes: purL (FD32_GL000404, A0A0R1XJ85), purS (FD32_GL000402, A0A0R1XKY3)
  N(2)-formyl-N(1)-(5-phospho-beta-D-ribosyl)glycinamide + L-glutamine + ATP + H2O = 2-formamido-N(1)-(5-O-phospho-beta-D-ribosyl)acetamidine + L-glutamate + ADP + phosphate + H(+) [RHEA:17129]
Step 1 of 2: phosphoribosylformylglycinamidine synthase (EC 6.3.5.3); glutaminase (EC 3.5.1.2). Genes: purQ (FD32_GL000403, A0A0R1XSZ6)
  N(2)-formyl-N(1)-(5-phospho-beta-D-ribosyl)glycinamide + L-glutamine + ATP + H2O = 2-formamido-N(1)-(5-O-phospho-beta-D-ribosyl)acetamidine + L-glutamate + ADP + phosphate + H(+) [RHEA:17129]
  L-glutamine + H2O = L-glutamate + NH4(+) [RHEA:15889]
Step 2 of 2: phosphoribosylformylglycinamidine cyclo-ligase (EC 6.3.3.1). Genes: purM (FD32_GL000406, A0A0R1XR58)
  2-formamido-N(1)-(5-O-phospho-beta-D-ribosyl)acetamidine + ATP = 5-amino-1-(5-phospho-beta-D-ribosyl)imidazole + ADP + phosphate + H(+) [RHEA:23032]

Sub-pathway: 5-amino-1-(5-phospho-D-ribosyl)imidazole-4-carboxylate from 5-amino-1-(5-phospho-D-ribosyl)imidazole (N5-CAIR route)
Step 1 of 2: 5-(carboxyamino)imidazole ribonucleotide synthase (EC 6.3.4.18). Genes: purK (FD32_GL000392, A0A0R1XU67)
  5-amino-1-(5-phospho-beta-D-ribosyl)imidazole + hydrogencarbonate + ATP = 5-carboxyamino-1-(5-phospho-D-ribosyl)imidazole + ADP + phosphate + 2 H(+) [RHEA:19317]
Step 2 of 2: 5-(carboxyamino)imidazole ribonucleotide mutase (EC 5.4.99.18). Genes: purE (FD32_GL000391, A0A0R1XQH0)
  5-carboxyamino-1-(5-phospho-D-ribosyl)imidazole + H(+) = 5-amino-1-(5-phospho-D-ribosyl)imidazole-4-carboxylate [RHEA:13193]

Sub-pathway: 5-amino-1-(5-phospho-D-ribosyl)imidazole-4-carboxamide from 5-amino-1-(5-phospho-D-ribosyl)imidazole-4-carboxylate
Step 1 of 2: phosphoribosylaminoimidazolesuccinocarboxamide synthase (EC 6.3.2.6). Genes: purC (FD32_GL000401, A0A0R1XNS3)
  5-amino-1-(5-phospho-D-ribosyl)imidazole-4-carboxylate + L-aspartate + ATP = (2S)-2-[5-amino-1-(5-phospho-beta-D-ribosyl)imidazole-4-carboxamido]succinate + ADP + phosphate + 2 H(+) [RHEA:22628]
Step 2 of 2: adenylosuccinate lyase (EC 4.3.2.2). Genes: FD32_GL000393 (A0A0R1XKE0)
  (2S)-2-[5-amino-1-(5-phospho-beta-D-ribosyl)imidazole-4-carboxamido]succinate = 5-amino-1-(5-phospho-beta-D-ribosyl)imidazole-4-carboxamide + fumarate [RHEA:23920]
  N(6)-(1,2-dicarboxyethyl)-AMP = fumarate + AMP [RHEA:16853]
